One subsystem of Path2Models BMID000000140835, a genome-scale metabolic model of Zea mays: 5 reactions and 13 genes.
The model assigns no subsystems; reactions are grouped by the KEGG pathway of their KEGG reaction, so a group may be only a fragment of its pathway. Arrows are two-way because the pipeline did not curate directions.

1. L-Phenylalanine:2-oxoglutarate aminotransferase, EC 2.6.1.1, 2.6.1.24, 2.6.1.42, 2.6.1.5, 2.6.1.57, 2.6.1.58, 2.6.1.60, 2.6.1.7, 2.6.1.9
   2-oxoglutarate + L-phenylalanine ⇌ keto-phenylpyruvate + L-glutamate  (intracellular)
   Genes: LOC100191987 or LOC100191283 or LOC100191816 or LOC100193424 or LOC100279205 or LOC100279999 or LOC100273311 or LOC100274119 or LOC100274472 or LOC100276531 or LOC100282625
   KEGG R00694

2. L-phenylalanine:pyruvate aminotransferase, EC 2.6.1.58
   pyruvate + L-phenylalanine ⇌ keto-phenylpyruvate + L-alanine zwitterion  (intracellular)
   Genes: LOC100191283 or LOC100191816 or LOC100191987 or LOC100193424 or LOC100273311 or LOC100274119 or LOC100279205 or LOC100279999 or LOC100282625
   KEGG R00692

3. pseudotropine:NADP+ 3-oxidoreductase, EC 1.1.1.206, 1.1.1.236
   H(+) + tropiniumone + NADPH ⇌ pseudotropinium + NADP(+)  (intracellular)
   Genes: LOC100282692
   KEGG R02832, R06734

4. primary-amine oxidase, EC 1.4.3.21, 1.4.3.6
   H(+) + NH4(+) + 1-methylpyrrolinium + hydrogen peroxide ⇌ H(+) + N-methylputrescinium(2+) + dioxygen  (intracellular)
   Genes: LOC100383438
   KEGG R04027

5. primary-amine oxidase, EC 1.4.3.21
   H(+) + H2O + dioxygen + cadaverine ⇌ H(+) + NH4(+) + hydrogen peroxide + 5-aminopentanal  (intracellular)
   Genes: LOC100383438
   KEGG R06740

Subsystem: Tropane, piperidine and pyridine alkaloid biosynthesis